Fst
Organism: Mus musculus (translated from human by orthology)
Evidence: text mining, prediction, high-throughput screens or automatic expansion of pathway diagrams; not curated as such by hand
Identifier: P47931
Protein name: Follistatin

Text-mined or predicted regulation:
1. Tcf7l2 induces transcription of Fst [TFactS, DoRothEA confidence D; PMID 15579438, 18948405]
2. Ahr induces transcription of Fst [ExTRI; PMID 16988001]
3. Egr2 (E3 SUMO-protein ligase EGR2) induces transcription of Fst [ExTRI; PMID 9256343]
4. Esr1 (Estrogen receptor) regulates transcription of Fst [HTRIdb, PAZAR, DoRothEA confidence D; PMID 18414489]
5. Gli3 (Transcription activator GLI3) induces transcription of Fst [ExTRI; PMID 18319260]
6. Hnf4a (Hepatocyte nuclear factor 4-alpha) induces transcription of Fst [ExTRI, PAZAR, DoRothEA confidence D; PMID 24344199]
7. Kdm5b (Lysine-specific demethylase 5B) induces transcription of Fst [IntAct, DoRothEA confidence D; PMID 24937458]
8. Stat1 regulates transcription of Fst [PAZAR, DoRothEA confidence D; PMID 17558387]
9. Transcription factors without a cited paper, each regulates transcription of Fst: Arid2, Cebpd, Etv4, Mybl2, Nr2f6, Sox13 [ReMap, DoRothEA confidence D]; Cebpa, Tp53 [PAZAR, ReMap, DoRothEA confidence B]; Ctcf, E2f1, Egr1, Gata2, Gata3, Mitf, Tfap2c [PAZAR, DoRothEA confidence D]; Ep300, Foxa2, Maff, Mafk [ENCODE-proximal]; Foxa1 [ENCODE-proximal, PAZAR, DoRothEA confidence D]